UMP biosynthesis via de novo pathway in Sphingomonas changnyeongensis

Class: Pyrimidine metabolism. Proteins placed by automatic annotation (unreviewed entries).

Sub-pathway: (S)-dihydroorotate from bicarbonate
Step 1 of 3: carbamoyl-phosphate synthase (glutamine-hydrolyzing) (EC 6.3.5.5); glutaminase (EC 3.5.1.2). Genes: carA (GVO57_09570, A0A7Z2S844)
  hydrogencarbonate + L-glutamine + 2 ATP + H2O = carbamoyl phosphate + L-glutamate + 2 ADP + phosphate + 2 H(+) [RHEA:18633]
  L-glutamine + H2O = L-glutamate + NH4(+) [RHEA:15889]
Step 1 of 3: carbamoyl-phosphate synthase (glutamine-hydrolyzing) (EC 6.3.5.5); carbamoyl-phosphate synthase (ammonia) (EC 6.3.4.16). Genes: carB (GVO57_09575, A0A7Z2NWW7)
  hydrogencarbonate + L-glutamine + 2 ATP + H2O = carbamoyl phosphate + L-glutamate + 2 ADP + phosphate + 2 H(+) [RHEA:18633]
  hydrogencarbonate + NH4(+) + 2 ATP = carbamoyl phosphate + 2 ADP + phosphate + 2 H(+) [RHEA:18029]
Step 2 of 3: aspartate carbamoyltransferase (EC 2.1.3.2). Genes: pyrB (GVO57_12435, A0A7Z2S975)
  carbamoyl phosphate + L-aspartate = N-carbamoyl-L-aspartate + phosphate + H(+) [RHEA:20013]
Step 3 of 3: dihydroorotase (EC 3.5.2.3). Genes: pyrC (GVO57_10805, A0A7Z2S9W6)
  (S)-dihydroorotate + H2O = N-carbamoyl-L-aspartate + H(+) [RHEA:24296]

Sub-pathway: orotate from (S)-dihydroorotate (quinone route)
Step 1 of 1: dihydroorotate dehydrogenase (quinone) (EC 1.3.5.2). Genes: pyrD (GVO57_02020, A0A7Z2NXN5)
  (S)-dihydroorotate + a quinone = orotate + a quinol [RHEA:30187]

Sub-pathway: UMP from orotate
Step 1 of 2: orotate phosphoribosyltransferase (EC 2.4.2.10). Genes: pyrE (GVO57_02680, A0A7Z2NXT1)
  orotidine 5'-phosphate + diphosphate = orotate + 5-phospho-alpha-D-ribose 1-diphosphate [RHEA:10380]
